Organism: Schrenkiella parvula
Source: MapMan bin assignment (PLAZA 5.0)

Genes assigned to this bin (1):
- Sp7g24270

MapMan bin: Protein biosynthesis > aminoacyl-tRNA synthetase activities > arginine-tRNA ligase
Identifier: 17.2.2
Parent bin: Protein biosynthesis > aminoacyl-tRNA synthetase activities
